MapMan bin: RNA processing > RNA modification > pseudouridylation
Species: Citrus clementina
Database: MapMan bin assignment (PLAZA 5.0)
Identifier: 16.5.3
Parent bin: RNA processing > RNA modification
Child terms with annotated genes: RNA processing > RNA modification > pseudouridylation > tRNA pseudouridine synthase (TruA) (6); RNA processing > RNA modification > pseudouridylation > tRNA pseudouridine synthase (TruB) (1); RNA processing > RNA modification > pseudouridylation > tRNA pseudouridine synthase (TruD) (1); RNA processing > RNA modification > pseudouridylation > dual-specificity tRNA/rRNA pseudouridine synthase (RluA) (6); RNA processing > RNA modification > pseudouridylation > tRNA pseudouridine synthase (Pus10) (1)

RNA processing > RNA modification > pseudouridylation > tRNA pseudouridine synthase (TruA) (6):
LOC18041179, LOC18031783, LOC18042283, LOC18042225, LOC18041005, LOC18055938

RNA processing > RNA modification > pseudouridylation > tRNA pseudouridine synthase (TruB) (1):
- LOC18051203 (uncharacterized LOC18051203)

RNA processing > RNA modification > pseudouridylation > tRNA pseudouridine synthase (TruD) (1):
LOC18043018

RNA processing > RNA modification > pseudouridylation > dual-specificity tRNA/rRNA pseudouridine synthase (RluA) (6):
- LOC18035306 (RNA pseudouridine synthase 4, mitochondrial)
- LOC18041155 (RNA pseudouridine synthase 2, chloroplastic)
- LOC18042614 (RNA pseudouridine synthase 1)
- LOC18045407 (RNA pseudouridine synthase 7)
- LOC18045635 (RNA pseudouridine synthase 5)
- LOC18045730 (RNA pseudouridine synthase 3, mitochondrial)

RNA processing > RNA modification > pseudouridylation > tRNA pseudouridine synthase (Pus10) (1):
LOC18041356
